Serotonin biosynthesis in Spizaetus tyrannus

Class: Aromatic compound metabolism. Proteins placed by automatic annotation (unreviewed entries).

Sub-pathway: serotonin from L-tryptophan
Step 1 of 2: tryptophan 5-monooxygenase (EC 1.14.16.4). Genes: Tph1 (SPITYR_R03612, A0A7L0BRE8)
  (6R)-L-erythro-5,6,7,8-tetrahydrobiopterin + L-tryptophan + O2 = 5-hydroxy-L-tryptophan + (4aS,6R)-4a-hydroxy-L-erythro-5,6,7,8-tetrahydrobiopterin [RHEA:16709]
